Tetrahydrofolate biosynthesis in Acetomicrobium hydrogeniformans ATCC BAA-1850

Class: Cofactor biosynthesis. Proteins placed by automatic annotation (unreviewed entries).

Other members. Genes: HMPREF1705_04260 (A0A0T5X9G4), HMPREF1705_02918 (A0A0T5XBD5)
